AGORA2 Yokenella regensburgei ATCC 43003: Glycolysis/gluconeogenesis
Organism: Yokenella regensburgei ATCC 43003
36 reactions and 52 genes.

1. 6-phospho-beta-glucosidase, EC 3.2.1.86
   Water + Salicin 6-phosphate → 2-(Hydroxymethyl)phenol + D-Glucose 6-phosphate  (cytosol)
   Genes: g.23117.CDS.4167 or g.23117.CDS.696 or g.23117.CDS.2650 or g.23117.CDS.1234

2. alpha-D-Glucose 6-phosphate ketol-isomerase, EC 5.3.1.9
   D-Glucose 6-phosphate ⇌ beta-D-glucose 6-phosphate  (cytosol)
   Genes: g.23117.CDS.797 or g.23117.CDS.67

3. beta-D-Glucose 6-phosphate ketol-isomerase, EC 5.3.1.9
   beta-D-glucose 6-phosphate ⇌ D-Fructose 6-phosphate  (cytosol)
   Genes: g.23117.CDS.797 or g.23117.CDS.67

4. Phosphofructokinase, EC 2.7.1.11
   ATP + D-Fructose 6-phosphate → ADP + D-Fructose 1,6-bisphosphate + proton  (cytosol)
   Genes: 1002368.3.1346_22.peg or 1002368.3.3429_23.peg

5. Fructose-Bisphosphate Aldolase, EC 4.1.2.13
   D-Fructose 1,6-bisphosphate ⇌ Dihydroxyacetone phosphate + Glyceraldehyde 3-phosphate  (cytosol)
   Genes: 1002368.3.1740_5.peg or 1002368.3.3971_4.peg

6. Triose-Phosphate Isomerase, EC 5.3.1.1
   Dihydroxyacetone phosphate ⇌ Glyceraldehyde 3-phosphate  (cytosol)
   Genes: 1002368.3.1190_45.peg

7. Glyceraldehyde-3-Phosphate Dehydrogenase, EC 1.2.1.12, 1.2.1.59
   Glyceraldehyde 3-phosphate + Nicotinamide adenine dinucleotide + hydrogenphosphate ⇌ 3-Phospho-D-glyceroyl phosphate + proton + Nicotinamide adenine dinucleotide - reduced  (cytosol)
   Genes: 1002368.3.2833_11.peg or 1002368.3.3086_11.peg

8. Acylphosphatase, EC 3.6.1.7
   3-Phospho-D-glyceroyl phosphate + Water → 3-Phospho-D-glycerate + proton + hydrogenphosphate  (cytosol)
   Genes: g.23117.CDS.2852

9. Phosphoglycerate Kinase, EC 2.7.2.3
   3-Phospho-D-glycerate + ATP ⇌ 3-Phospho-D-glyceroyl phosphate + ADP  (cytosol)
   Genes: 1002368.3.1739_30.peg

10. Diphosphoglyceromutase, EC 5.4.2.4
   3-Phospho-D-glyceroyl phosphate ⇌ 2,3-bisphosphonato-D-glycerate(5-) + proton  (cytosol)
   Genes: g.23117.CDS.3779

11. Phosphoglycerate Mutase, EC 5.4.2.1, 5.4.2.11, 5.4.2.12
   D-Glycerate 2-phosphate ⇌ 3-Phospho-D-glycerate  (cytosol)
   Genes: 1002368.3.2405_33.peg or 1002368.3.3889_33.peg or 1002368.3.476_33.peg

12. Fructose-Bisphosphatase, EC 3.1.3.11
   D-Fructose 1,6-bisphosphate + Water → D-Fructose 6-phosphate + hydrogenphosphate  (cytosol)
   Genes: 1002368.3.1186_10.peg or 1002368.3.289_8.peg

13. Glucose-6-Phosphate Isomerase, EC 5.3.1.9
   D-Glucose 6-phosphate ⇌ D-Fructose 6-phosphate  (cytosol)
   Genes: 1002368.3.111_27.peg or 1002368.3.508_28.peg or 1002368.3.509_27.peg

14. Phosphoglucomutase, EC 5.4.2.2, 5.4.2.5, 5.4.2.8
   D-Glucose 1-phosphate ⇌ D-Glucose 6-phosphate  (cytosol)
   Genes: g.23117.CDS.2935

15. Salicin 6 phosphate glucohydrolase, EC 3.2.1.86
   Water + Salicin 6-phosphate → 2-(Hydroxymethyl)phenol + beta-D-glucose 6-phosphate  (cytosol)
   Genes: g.23117.CDS.1785 or (g.23117.CDS.2650 or g.23117.CDS.4167 or g.23117.CDS.696 or g.23117.CDS.1234) or (g.23117.CDS.696 or g.23117.CDS.4167 or g.23117.CDS.2650 or g.23117.CDS.1234)

16. Arbutin 6-phosphate glucohydrolase, EC 3.2.1.86
   Arbutin 6-phosphate + Water → D-Glucose 6-phosphate + Hydroquinone  (cytosol)
   Genes: g.23117.CDS.1234 or g.23117.CDS.696 or g.23117.CDS.4167 or g.23117.CDS.2650

17. Arbutin 6-phosphate glucohydrolase, EC 3.2.1.86
   Arbutin 6-phosphate + Water → beta-D-glucose 6-phosphate + Hydroquinone  (cytosol)
   Genes: g.23117.CDS.1785 or (g.23117.CDS.1234 or g.23117.CDS.4167 or g.23117.CDS.696 or g.23117.CDS.2650) or (g.23117.CDS.1234 or g.23117.CDS.2650 or g.23117.CDS.4167 or g.23117.CDS.696)

18. alcohol dehydrogenase (ethanol), EC 1.1.1.1, 1.1.1.71
   Ethanol + Nicotinamide adenine dinucleotide ⇌ Acetaldehyde + proton + Nicotinamide adenine dinucleotide - reduced  (cytosol)
   Genes: (g.23117.CDS.3936 or g.23117.CDS.686 or g.23117.CDS.1024 or g.23117.CDS.1291 or g.23117.CDS.3188) or (g.23117.CDS.1291 or g.23117.CDS.3188 or g.23117.CDS.686 or g.23117.CDS.3936 or g.23117.CDS.1024)

19. Aldehyde Dehydrogenase (Acetaldehyde, NAD), EC 1.2.1.3, 1.2.1.5
   Acetaldehyde + Water + Nicotinamide adenine dinucleotide → Acetate + 2 proton + Nicotinamide adenine dinucleotide - reduced  (cytosol)
   Genes: g.23117.CDS.1883

20. Acetyl Coenzyme A Synthetase, EC 6.2.1.1
   Acetate + ATP + Coenzyme A → Acetyl-CoA + AMP + Diphosphate  (cytosol)
   Genes: 1002368.3.peg.2428

21. pyruvate dehydrogenase (dihydrolipoamide) reversible, EC 2.3.1.12
   S-Acetyldihydrolipoamide + Coenzyme A ⇌ Acetyl-CoA + dihydrolipoamide  (cytosol)
   Genes: g.23117.CDS.697

22. pyruvate dehydrogenase (dihydrolipoamide dehydrogenase), EC 1.8.1.4
   dihydrolipoamide + Nicotinamide adenine dinucleotide → proton + lipoamide + Nicotinamide adenine dinucleotide - reduced  (cytosol)
   Genes: g.23117.CDS.1706

23. Thiamin diphosphate carboxylase
   Acetaldehyde + Thiamine diphosphate ⇌ Hydroxy ethyl Thiamin diphosphate  (cytosol)
   Genes: g.23117.CDS.4296 or g.23117.CDS.4296

24. 6-phospho-beta-glucosidase, EC 3.2.1.86
   6-Phospho-beta-D-glucosyl-(1,4)-D-glucose + Water → D-Glucose 6-phosphate + D-glucose  (cytosol)
   Genes: (g.23117.CDS.2650 or g.23117.CDS.4167 or g.23117.CDS.696 or g.23117.CDS.1234) or (g.23117.CDS.1234 or g.23117.CDS.4167 or g.23117.CDS.696 or g.23117.CDS.2650)

25. aldose 1-epimerase (glucose), reversible, EC 5.1.3.3
   beta D-glucose ⇌ D-glucose  (cytosol)
   Genes: g.23117.CDS.2808 or g.23117.CDS.2182

26. Hexokinase (D-Glucose:ATP), EC 2.7.1.1, 2.7.1.2
   ATP + D-glucose → ADP + D-Glucose 6-phosphate + proton  (cytosol)
   Genes: 1002368.3.peg.4194

27. Enolase, EC 4.2.1.11
   D-Glycerate 2-phosphate ⇌ Water + Phosphoenolpyruvate  (cytosol)
   Genes: 1002368.3.1854_3.peg or 1002368.3.3565_3.peg

28. Pyruvate Kinase, EC 2.7.1.40
   ADP + proton + Phosphoenolpyruvate → ATP + Pyruvate  (cytosol)
   Genes: 1002368.3.3386_36.peg or 1002368.3.3611_36.peg

29. L-Lactate Dehydrogenase, EC 1.1.1.27
   L-lactate + Nicotinamide adenine dinucleotide ⇌ proton + Nicotinamide adenine dinucleotide - reduced + Pyruvate  (cytosol)
   Genes: g.23117.CDS.969 or g.23117.CDS.969

30. phosphoenolpyruvate synthase, EC 2.7.9.2
   ATP + Water + Pyruvate → AMP + 2 proton + Phosphoenolpyruvate + hydrogenphosphate  (cytosol)
   Genes: g.23117.CDS.3050

31. fructose-1-phosphate kinase, EC 2.7.1.56
   ATP + D-Fructose 1-phosphate → ADP + D-Fructose 1,6-bisphosphate + proton  (cytosol)
   Genes: 1002368.3.peg.4030

32. Glucose-1-phosphatase, irreversible
   D-Glucose 1-phosphate + Water → D-glucose + hydrogenphosphate  (cytosol)
   Genes: g.23117.CDS.2157

33. glucose-1-phosphate adenylyltransferase, EC 2.7.7.27
   ATP + D-Glucose 1-phosphate + proton → ADP alpha-D-glucoside(2-) + Diphosphate  (cytosol)
   Genes: unknown gene and g.23117.CDS.1273

34. ATPD-glucose 6-phosphotransferase, EC 2.7.1.1
   ATP + beta D-glucose → ADP + beta-D-glucose 6-phosphate + proton  (cytosol)
   Genes: g.23117.CDS.4234

35. Phosphofructokinase, EC 2.7.1.11
   ATP + D-Tagatose 6-phosphate → ADP + proton + D-Tagatose 1,6-biphosphate  (cytosol)
   Genes: (unknown gene and g.23117.CDS.4327) or g.23117.CDS.1648 or g.23117.CDS.2151

36. D-Glyceraldehyde:NAD+ Oxidoreductase Ec:1.2.1.3
   D-Glyceraldehyde + Water + Nicotinamide adenine dinucleotide ⇌ D-glycerate + 2 proton + Nicotinamide adenine dinucleotide - reduced  (cytosol)
   Genes: g.23117.CDS.1883